DTTP biosynthesis in Peribacillus saganii

Class: Pyrimidine metabolism. Proteins placed by automatic annotation (unreviewed entries).

Member: thymidylate synthase (EC 2.1.1.45). Genes: thyA (D0469_09035, A0A372LPP3)
  dUMP + (6R)-5,10-methylene-5,6,7,8-tetrahydrofolate = 7,8-dihydrofolate + dTMP [RHEA:12104]
